Transport in Streptomyces xiamenensis 318
Subsystem of EMBL GEMs Streptomyces xiamenensis 318, a genome-scale metabolic model of Streptomyces xiamenensis 318. It holds 84 reactions and 92 genes.
The model file names no subsystems; reactions are grouped by the subsystem or pathway that their identifiers have in BiGG, VMH, KEGG or MetaCyc, so a group may be only a fragment of its pathway.

reaction | equation | compartment | EC | gene rule | PMID
2PGLYCt6: 2 Phosphoglycolate transport inout via proton symport | H+ [extracellular space] + 2-Phosphoglycolate [extracellular space] <-> 2-Phosphoglycolate [cytosol] + H+ [cytosol] | several | - | - | -
3AMPt6: 3  AMP transport inout via proton symport | 3'-AMP [extracellular space] + H+ [extracellular space] <-> H+ [cytosol] + 3'-AMP [cytosol] | several | - | - | -
3CMPt6: 3  CMP transport in via proton symport | 3'-cmp [extracellular space] + H+ [extracellular space] <-> H+ [cytosol] + 3'-cmp [cytosol] | several | - | - | -
3GMPt6: Guanosine 3  phsophate transport inout via proton symport | 3'-GMP [extracellular space] + H+ [extracellular space] <-> H+ [cytosol] + 3'-GMP [cytosol] | several | - | - | -
3UMPt6: 3  UMP transport in via proton symport | 3'-UMP [extracellular space] + H+ [extracellular space] <-> H+ [cytosol] + 3'-UMP [cytosol] | several | - | - | -
ABTt_1: L arabinitol transport via passive diffusion | L Arabinitol [extracellular space] <-> L Arabinitol [cytosol] | several | - | - | -
ACYSBMNt | Acetyl-cystine-bimane [cytosol] <-> Acetyl-cystine-bimane [extracellular space] | several | - | - | -
AGMPTRCtpp: Agmatine/putrescine antiporter (periplasm) | Putrescine [cytosol] + Agmatine [periplasm] <-> Agmatine [cytosol] + Putrescine [periplasm] | several | - | - | -
ARBabc: L-arabinose transport via ABC system | ATP [cytosol] + H2O [cytosol] + L-Arabinose [extracellular space] -> ADP [cytosol] + L-Arabinose [cytosol] + H+ [cytosol] + Phosphate [cytosol] | several | 3.6.3.17 | SXIM_RS24205 or (SXIM_RS19370 and WP_030736890.1 and SXIM_RS19375) | -
ARBt2r: L-arabinose transport via proton symport | L-Arabinose [extracellular space] + H+ [extracellular space] <-> L-Arabinose [cytosol] + H+ [cytosol] | several | - | SXIM_RS26140 | -
ASNt2r: L asparagine reversible transport via proton symport | L-Asparagine [extracellular space] + H+ [extracellular space] <-> L-Asparagine [cytosol] + H+ [cytosol] | several | - | SXIM_RS02705 | -
BMNt | Bimane [cytosol] <-> Bimane [extracellular space] | several | - | - | -
CD2abc1: Cadmium transport out via ABC system | ATP [cytosol] + Cadmium [cytosol] + H2O [cytosol] -> ADP [cytosol] + H+ [cytosol] + Phosphate [cytosol] + Cadmium [extracellular space] | several | 3.6.3.46 | SXIM_RS08020 or SXIM_RS26815 | -
CELLBpts_1: Cellobiose transport via PEP:Pyr PTS | Phosphoenolpyruvate [cytosol] + Cellobiose [extracellular space] -> Pyruvate [periplasm] + 6pgg c [cytosol] | several | - | - | -
CHLabc: Choline transport via ABC system | ATP [cytosol] + H2O [cytosol] + Choline [extracellular space] -> ADP [cytosol] + Choline [cytosol] + H+ [cytosol] + Phosphate [cytosol] | several | - | - | -
CITt12: Citrate transport in via Ni complex | Citrate [extracellular space] + H+ [extracellular space] + Nickel [extracellular space] -> Citrate [cytosol] + H+ [cytosol] + Nickel [cytosol] | several | - | - | -
COBALTt5: Cobalt (Co+2) transport via diffusion (extracellular to cytoplasm) | Co2+ [cytosol] <-> Co2+ [extracellular space] | several | - | SXIM_RS22845 | -
CSNt2: Cytosine transport in via proton symport | Cytosine [extracellular space] + H+ [extracellular space] -> Cytosine [cytosol] + H+ [cytosol] | several | - | - | -
DACTt3: Diacetyl transport out via proton antiport | H+ [extracellular space] + Diacetyl [cytosol] -> H+ [cytosol] + Diacetyl [extracellular space] | several | - | - | -
DHAt: Dihydroxyacetone transport via facilitated diffusion | Dihydroxyacetone [extracellular space] <-> Dihydroxyacetone [cytosol] | several | - | - | -
DIPEPabc15: Dipeptide transport via ABC system  cgly | ATP [cytosol] + H2O [cytosol] + Cys-Gly [extracellular space] -> ADP [cytosol] + Cys-Gly [cytosol] + H+ [cytosol] + Phosphate [cytosol] | several | - | SXIM_RS00820 and SXIM_RS14230 and SXIM_RS18325 and WP_053116228.1 | -
DSERt2: D-serine transport via proton symport | H+ [extracellular space] + D-Serine [extracellular space] <-> H+ [cytosol] + D-Serine [cytosol] | several | - | - | -
ETHAt6: Ethanolamine transport inout via proton symport | Ethanolamine [extracellular space] + H+ [extracellular space] -> Ethanolamine [cytosol] + H+ [cytosol] | several | - | eat | -
FE2abc: Iron (II) transport via ABC system | ATP [cytosol] + H2O [cytosol] + Fe2+ [extracellular space] -> ADP [cytosol] + Fe2+ [cytosol] + H+ [cytosol] + Phosphate [cytosol] | several | - | SXIM_RS24915 and SXIM_RS07655 | -
FE3abc: Iron (III) transport via ABC system | ATP [cytosol] + H2O [cytosol] + Fe3+ [extracellular space] -> ADP [cytosol] + Fe3+ [cytosol] + H+ [cytosol] + Phosphate [cytosol] | several | 3.6.3.30 | (SXIM_RS24915 and SXIM_RS07655) or (SXIM_RS14055 and SXIM_RS14060 and SXIM_RS14065) or (SXIM_RS14055 and SXIM_RS14065 and WP_030734769.1) or (SXIM_RS14055 and SXIM_RS14065 and SXIM_RS23525) | -
FEDCabc: Iron  III  dicitrate transport via ABC system | ATP [cytosol] + H2O [cytosol] + 2 Citrate [extracellular space] + Fe3+ [extracellular space] -> ADP [cytosol] + 2 Citrate [cytosol] + Fe3+ [cytosol] + H+ [cytosol] + Phosphate [cytosol] | several | - | SXIM_RS18840 and SXIM_RS09715 and WP_078846975.1 | -
FRUpts: D-fructose transport via PEP:Pyr PTS | Phosphoenolpyruvate [cytosol] + D-Fructose [extracellular space] -> D-Fructose 1-phosphate [cytosol] + Pyruvate [cytosol] | several | - | SXIM_RS09935 | -
FRUt3: D-fructose transport in via proton symport (periplasm) | D-Fructose [periplasm] + H+ [periplasm] -> D-Fructose [cytosol] + H+ [cytosol] | several | - | SXIM_RS21760 | -
FUMt2r: Fumarate reversible transport via symport | Fumarate [extracellular space] + H+ [extracellular space] <-> Fumarate [cytosol] + H+ [cytosol] | several | - | SXIM_RS08165 | -
GALCTNt2r: D-galactonate transport via proton symport, reversible | D-Galactonate [extracellular space] + H+ [extracellular space] <-> D-Galactonate [cytosol] + H+ [cytosol] | several | - | SXIM_RS24310 | -
GALt2: D galactose transport in via proton symport | D-Galactose [extracellular space] + H+ [extracellular space] -> D-Galactose [cytosol] + H+ [cytosol] | several | - | SXIM_RS26140 | -
GALTpts: Galactitol transport via PEP:Pyr PTS | Phosphoenolpyruvate [cytosol] + Galactitol [extracellular space] -> Galactitol 1-phosphate [cytosol] + Pyruvate [cytosol] | several | - | - | -
GLCabc: D-glucose transport via ABC system | ATP [cytosol] + H2O [cytosol] + D-Glucose [extracellular space] -> ADP [cytosol] + D-Glucose [cytosol] + H+ [cytosol] + Phosphate [cytosol] | several | 3.6.3.17 | SXIM_RS23905 and SXIM_RS25825 and WP_046725431.1 | -
GLCNt2ir: D gluconate transport via proton symport | H+ [extracellular space] + D Gluconate [extracellular space] -> H+ [cytosol] + D Gluconate [cytosol] | several | - | SXIM_RS17250 | -
GLCNt2r: D-gluconate transport via proton symport, reversible | D-Gluconate [extracellular space] + H+ [extracellular space] <-> D-Gluconate [cytosol] + H+ [cytosol] | several | - | SXIM_RS06910 or SXIM_RS17250 or SXIM_RS26020 | -
GLNabc: L-glutamine transport via ABC system | ATP [cytosol] + H2O [cytosol] + L-Glutamine [extracellular space] -> ADP [cytosol] + L-Glutamine [cytosol] + H+ [cytosol] + Phosphate [cytosol] | several | 3.6.3.21 | SXIM_RS19855 and SXIM_RS19865 and ehuC | -
GLUabc: L-glutamate transport via ABC system | ATP [cytosol] + H2O [cytosol] + L-Glutamate [extracellular space] -> ADP [cytosol] + L-Glutamate [cytosol] + H+ [cytosol] + Phosphate [cytosol] | several | 3.6.3.21 | SXIM_RS19865 and ehuD | -
GLUt2r: L glutamate transport via proton symport  reversible | L-Glutamate [extracellular space] + H+ [extracellular space] <-> L-Glutamate [cytosol] + H+ [cytosol] | several | - | SXIM_RS10930 | -
GLUCAN2abc: Glucan transport via ATP transporter | ATP [cytosol] + H2O [cytosol] + Beta-1,3/1,4-glucan (Barley, n=6, Glc beta1->3,4 Glc) [extracellular space] -> ADP [cytosol] + H+ [cytosol] + Phosphate [cytosol] + Beta-1,3/1,4-glucan (Barley, n=6, Glc beta1->3,4 Glc) [cytosol] | several | - | - | -
GLUCANabc: Glucan transport via ATP transporter | ATP [cytosol] + H2O [cytosol] + Beta-1,3/1,4-glucan (Barley, n=4, Glc beta1->3,4 Glc) [extracellular space] -> ADP [cytosol] + H+ [cytosol] + Phosphate [cytosol] + Beta-1,3/1,4-glucan (Barley, n=4, Glc beta1->3,4 Glc) [cytosol] | several | - | - | -
GLYBt2r: Glycine betaine transport via proton symport, reversible | Glycine betaine [extracellular space] + H+ [extracellular space] <-> Glycine betaine [cytosol] + H+ [cytosol] | several | - | WP_030727552.1 | -
GLYC3Pabc: Sn-Glycerol 3-phosphate transport via ABC system | ATP [cytosol] + H2O [cytosol] + Glycerol 3-phosphate [extracellular space] -> ADP [cytosol] + Glycerol 3-phosphate [cytosol] + H+ [cytosol] + Phosphate [cytosol] | several | 3.6.3.20 | SXIM_RS10315 and SXIM_RS10320 and WP_078635756.1 | -
GLYCt1: Glycerol transport via uniport (facilitated diffusion) | Glycerol [extracellular space] -> Glycerol [cytosol] | several | - | SXIM_RS02420 | -
HEXSabc: Hexanesulfonate transport via ABC system | ATP [cytosol] + H2O [cytosol] + Hexanesulfonate [extracellular space] -> ADP [cytosol] + H+ [cytosol] + Phosphate [cytosol] + Hexanesulfonate [cytosol] | several | - | - | -
HPACt2r: Ydroxyphenylacetate transport in via proton symporter | H+ [extracellular space] + 4-Hydroxyphenylacetate [extracellular space] <-> H+ [cytosol] + 4-Hydroxyphenylacetate [cytosol] | several | - | SXIM_RS19905 | -
INSTt2: Inositol transport in via proton symport | H+ [extracellular space] + Myo-Inositol [extracellular space] <-> H+ [cytosol] + Myo-Inositol [cytosol] | several | - | WP_053116277.1 | -
LCTSabc: Lactose transport via ABC system (import) | ATP [cytosol] + H2O [cytosol] + Lactose [extracellular space] -> ADP [cytosol] + H+ [cytosol] + Lactose [cytosol] + Phosphate [cytosol] | several | - | (WP_030730158.1 and SXIM_RS22480 and SXIM_RS26640) or (SXIM_RS04330 and SXIM_RS04340 and WP_030734203.1) | -
LMN2abc: Laminoribiose transport via ABC-transporter | ATP [cytosol] + H2O [cytosol] + Laminaribiose [extracellular space] -> ADP [cytosol] + H+ [cytosol] + Phosphate [cytosol] + Laminaribiose [cytosol] | several | - | - | -
LYSt3r: L lysine transport out via proton antiport reversible | L-Lysine [cytosol] + H+ [extracellular space] -> H+ [cytosol] + L-Lysine [extracellular space] | several | - | SXIM_RS05930 | -
MALt10: Malate HNa lactate antiporter | L-Lactate [cytosol] + Sodium [cytosol] + 2 H+ [extracellular space] + L-Malate [extracellular space] -> 2 H+ [cytosol] + L-Malate [cytosol] + L-Lactate [extracellular space] + Sodium [extracellular space] | several | - | WP_078635213.1 | -
MALt2r: L malate reversible transport via proton symport | H+ [extracellular space] + L-Malate [extracellular space] <-> H+ [cytosol] + L-Malate [cytosol] | several | - | SXIM_RS08165 | -
MALTabc: Maltose transport via ABC system | ATP [cytosol] + H2O [cytosol] + Maltose [extracellular space] -> ADP [cytosol] + H+ [cytosol] + Maltose [cytosol] + Phosphate [cytosol] | several | 3.6.3.19 | (SXIM_RS07080 and WP_030732108.1 and SXIM_RS24465) or (SXIM_RS23905 and SXIM_RS25825 and WP_046725431.1) | -
MALTHPabc | ATP [cytosol] + H2O [cytosol] + Maltoheptaose [extracellular space] -> ADP [cytosol] + H+ [cytosol] + Maltoheptaose [cytosol] + Phosphate [cytosol] | several | - | SXIM_RS23905 and SXIM_RS25825 and WP_046725431.1 | -
MANTTRabc: Mannotetraose transport via ABC transporter | ATP [cytosol] + H2O [cytosol] + Mannotetraose [extracellular space] -> ADP [cytosol] + H+ [cytosol] + Phosphate [cytosol] + Mannotetraose [cytosol] | several | - | - | -
METabc: L-methionine transport via ABC system | ATP [cytosol] + H2O [cytosol] + L-Methionine [extracellular space] -> ADP [cytosol] + H+ [cytosol] + L-Methionine [cytosol] + Phosphate [cytosol] | several | - | SXIM_RS02000 and SXIM_RS02005 and SXIM_RS02010 | -
MGt5: Magnesium transport in/out via permease (no H+) | Magnesium [extracellular space] -> Magnesium [cytosol] | several | - | mgtE or SXIM_RS22845 | -
MNabc: Manganese transport via ABC system | ATP [cytosol] + H2O [cytosol] + Mn2+ [extracellular space] -> ADP [cytosol] + H+ [cytosol] + Mn2+ [cytosol] + Phosphate [cytosol] | several | 3.6.3.35 | SXIM_RS07195 and SXIM_RS07190 | -
MNt2: Manganese transport in via proton symport | H+ [extracellular space] + Mn2+ [extracellular space] -> H+ [cytosol] + Mn2+ [cytosol] | several | - | SXIM_RS12565 | -
NAt3_2: Sodium proton antiporter (H:NA is 2) | Sodium [cytosol] + 2 H+ [extracellular space] -> 2 H+ [cytosol] + Sodium [extracellular space] | several | - | nhaA | -
OAO5t3pp: O-antigen unit (O5) translocase | H+ [periplasm] + Undecaprenyl diphosphate galactose-rhamnose-mannose-abequose-acetyl [cytosol] -> H+ [cytosol] + Undecaprenyl diphosphate galactose-rhamnose-mannose-abequose-acetyl [periplasm] | several | - | - | -
OAO5t3ex: O-antigen unit (O5) translocase | Undecaprenyl diphosphate galactose-rhamnose-mannose-abequose-acetyl [periplasm] -> Undecaprenyl diphosphate galactose-rhamnose-mannose-abequose-acetyl [extracellular space] | several | - | - | -
PDIMAT: Pdima translocase | Phthiocerol dimycocerosate A (Mtb) [cytosol] -> Phthiocerol dimycocerosate A (Mtb) [extracellular space] | several | - | - | -
PIabc: Phosphate transport via ABC system | ATP [cytosol] + H2O [cytosol] + Phosphate [extracellular space] -> ADP [cytosol] + H+ [cytosol] + 2 Phosphate [cytosol] | several | 3.6.3.27 | pstB or pstB or (pstC and pstS and WP_030729507.1 and pstA) | -
RIBabc: D-ribose transport via ABC system | ATP [cytosol] + H2O [cytosol] + D-Ribose [extracellular space] -> ADP [cytosol] + H+ [cytosol] + Phosphate [cytosol] + D-Ribose [cytosol] | several | 3.6.3.17 | SXIM_RS23905 and SXIM_RS25825 and WP_046725431.1 | -
RMNabc: L-rhamnose transport (ATP-dependent) | ATP [cytosol] + H2O [cytosol] + L-Rhamnose [extracellular space] -> ADP [cytosol] + H+ [cytosol] + Phosphate [cytosol] + L-Rhamnose [cytosol] | several | - | WP_030733612.1 and SXIM_RS20620 and SXIM_RS20625 and SXIM_RS18315 and SXIM_RS20610 | -
SKMt2 | H+ [extracellular space] + Shikimate [extracellular space] <-> H+ [cytosol] + Shikimate [cytosol] | several | - | SXIM_RS14085 | -
TARTRt7: Tartrate/succinate antiporter | Succinate [cytosol] + L-tartrate [extracellular space] <-> L-tartrate [cytosol] + Succinate [extracellular space] | several | - | SXIM_RS19905 | -
THMt6: Thymine transport inout via proton symport | H+ [extracellular space] + Thymine [extracellular space] <-> H+ [cytosol] + Thymine [cytosol] | several | - | - | -
THRt2r: L threonine reversible transport via proton symport | H+ [extracellular space] + L-Threonine [extracellular space] <-> H+ [cytosol] + L-Threonine [cytosol] | several | - | SXIM_RS11425 | -
TREabc: Trehalose  transport via ABC system | ATP [cytosol] + H2O [cytosol] + Trehalose [extracellular space] -> ADP [cytosol] + H+ [cytosol] + Phosphate [cytosol] + Trehalose [cytosol] | several | - | SXIM_RS23905 and SXIM_RS25825 and WP_046725431.1 | -
URATEt_1: Urate permease | H+ [extracellular space] + Urate [extracellular space] <-> H+ [cytosol] + Urate [cytosol] | several | - | SXIM_RS06420 | -
XANt2: Xanthine transport in via proton symport | H+ [extracellular space] + Xanthine [extracellular space] -> H+ [cytosol] + Xanthine [cytosol] | several | - | SXIM_RS06420 | -
XYL3abc: Xylotriose ABC transport | ATP [cytosol] + H2O [cytosol] + Xylotriose [extracellular space] -> ADP [cytosol] + H+ [cytosol] + Phosphate [cytosol] + Xylotriose [cytosol] | several | - | - | -
XYLabc: D-xylose transport via ABC system | ATP [cytosol] + H2O [cytosol] + D-Xylose [extracellular space] -> ADP [cytosol] + H+ [cytosol] + Phosphate [cytosol] + D-Xylose [cytosol] | several | - | (SXIM_RS23905 and SXIM_RS25825 and WP_046725431.1) or (SXIM_RS12525 and SXIM_RS23370 and WP_046725050.1) or (WP_043176863.1 and chvE and SXIM_RS06630) or (WP_030733612.1 and SXIM_RS20620 and SXIM_RS20625 and SXIM_RS20630 and SXIM_RS20610) | -
XYLANabc: Oligo-xylan ABC transport | ATP [cytosol] + H2O [cytosol] + Xylan (4 backbone units, 1 glcur side chain) [extracellular space] -> ADP [cytosol] + H+ [cytosol] + Phosphate [cytosol] + Xylan (4 backbone units, 1 glcur side chain) [cytosol] | several | - | WP_030733612.1 and SXIM_RS20620 and SXIM_RS20625 and SXIM_RS20630 and SXIM_RS20610 | -
XYLBabc: Xylobiose ABC transport | ATP [cytosol] + H2O [cytosol] + Xylobiose [extracellular space] -> ADP [cytosol] + H+ [cytosol] + Phosphate [cytosol] + Xylobiose [cytosol] | several | - | - | -
XYLt2: D-xylose transport in via proton symport | H+ [extracellular space] + D-Xylose [extracellular space] -> H+ [cytosol] + D-Xylose [cytosol] | several | - | SXIM_RS26140 | -
CD2t4: Cadminum transport out via antiport | Cadmium [cytosol] + H+ [extracellular space] + Potassium [extracellular space] -> H+ [cytosol] + Potassium [cytosol] + Cadmium [extracellular space] | several | - | SXIM_RS24930 | -
NAKtr | Potassium [cytosol] + Sodium [extracellular space] -> Sodium [cytosol] + Potassium [extracellular space] | several | - | SXIM_RS06870 | -
Kabc: Potassium ABC transporter | ATP [cytosol] + H2O [cytosol] + Potassium [extracellular space] -> ADP [cytosol] + H+ [cytosol] + Potassium [cytosol] + Phosphate [cytosol] | several | 3.6.3.12 | kdpB and kdpA and kdpC | -
ZN2t4: Zinc transport out via antiport | Zinc [cytosol] + H+ [extracellular space] + Potassium [extracellular space] -> H+ [cytosol] + Potassium [cytosol] + Zinc [extracellular space] | several | - | SXIM_RS24930 | -
ZNabc: Zinc transport via ABC system | ATP [cytosol] + H2O [cytosol] + Zinc [extracellular space] -> ADP [cytosol] + H+ [cytosol] + Phosphate [cytosol] + Zinc [cytosol] | several | 3.6.3.5 | SXIM_RS07195 and SXIM_RS07190 | -
Cuabc: Copper transport via ABC system | ATP [cytosol] + H2O [cytosol] + Cu2+ [extracellular space] -> ADP [cytosol] + Cu2+ [cytosol] + H+ [cytosol] + Phosphate [cytosol] | several | 3.6.3.4 | SXIM_RS13550 | -
Cut1: Copper export via ATPase | ATP [cytosol] + Cu2+ [cytosol] + H2O [cytosol] -> ADP [cytosol] + H+ [cytosol] + Phosphate [cytosol] + Cu2+ [extracellular space] | several | 3.6.3.4 | SXIM_RS13550 or SXIM_RS12915 | -